One subsystem of 1296.67 (emmamglass/ProbioticsAndWomensHealth), a genome-scale metabolic model of Mammaliicoccus sciuri: 20 reactions and 7 genes.
The model file names no subsystems; reactions are grouped by the subsystem or pathway that their identifiers have in BiGG, VMH, KEGG or MetaCyc, so a group may be only a fragment of its pathway.
The model names genes by KEGG entries, such as reh:H16_B1699. These are probably homologs, not this organism's own genes.

- NADH + Chloral hydrate + H+ <-> NAD + Trichloroethanol + H2O in the cytosol. Trichloroethanol:NAD+ oxidoreductase (EC 1.1.1.1), encoded by reh:H16_B1699 or sca:SCA_2372 or rme:Rmet_4943 or efa:EF0111 or bsm:BSM4216_0410.
- 2,3-Epoxyaflatoxin B1 + GSH <-> Aflatoxin B1exo-8,9-epoxide-GSH in the cytosol. glutathione-S-transferase (EC 2.5.1.18), encoded by abs:AZOBR_p1130155 or sar:SAR0971.
- 2,2-Dichlorooxirane + GSH <-> 2-(S-Glutathionyl)acetyl chloride + H+ + Cl- in the cytosol. 1,1-Dichloroethylene-Epoxide:Glutathione S-(Chloroepoxyethyl)Transferase [2-(S-Glutathionyl)Acetyl-Chloride-Forming] (EC 2.5.1.18), encoded by abs:AZOBR_p1130155 or sar:SAR0971.
- TCE + GSH <-> DCVG + H+ + Cl- in the cytosol. Trichloroethene:Glutathione S-(1,2-Dichlorovinyl)Transferase (EC 2.5.1.18), encoded by abs:AZOBR_p1130155 or sar:SAR0971.
- GSH + 2-(S-Glutathionyl)acetyl chloride <-> 2-(S-Glutathionyl)acetyl glutathione + H+ + Cl- in the cytosol. 2-(S-Glutathionyl)Acetyl-Chloride:Glutathione 2-(S-Glutathionyl)Acetyltransferase (EC 2.5.1.18), encoded by abs:AZOBR_p1130155 or sar:SAR0971.
- Chloroacetyl chloride + GSH <-> S-(2-Chloroacetyl)glutathione + H+ + Cl- in the cytosol. Chloroacetyl-Chloride:Glutathione S-Chloroacetyltransferase (EC 2.5.1.18), encoded by abs:AZOBR_p1130155 or sar:SAR0971.
- 1-Nitronaphthalene-5,6-oxide + GSH <-> 1-Nitro-5-hydroxy-6-glutathionyl-5,6-dihydronaphthalene in the cytosol. 1-Nitro-5-Hydroxy-6-Glutathionyl-5,6-Dihydronaphthalene Glutathione-Lyase (Epoxide-Forming) (EC 2.5.1.18), encoded by abs:AZOBR_p1130155 or sar:SAR0971.
- 1-Nitronaphthalene-7,8-oxide + GSH <-> 1-Nitro-7-hydroxy-8-glutathionyl-7,8-dihydronaphthalene in the cytosol. 1-Nitro-7-Hydroxy-8-Glutathionyl-7,8-Dihydronaphthalene Glutathione-Lyase (Epoxide-Forming) (EC 2.5.1.18), encoded by abs:AZOBR_p1130155 or sar:SAR0971.
- Bromobenzene-2,3-oxide + GSH <-> 2,3-Dihydro-2-S-glutathionyl-3-hydroxy bromobenzene in the cytosol. 2,3-Dihydro-2-S-Glutathionyl-3-Hydroxy Bromobenzene Glutathione-Lyase (Epoxide-Forming) (EC 2.5.1.18), encoded by abs:AZOBR_p1130155 or sar:SAR0971.
- Benzo[a]pyrene-cis-7,8-dihydrodiol + GSH <-> 7,8-Dihydro-7-hydroxy-8-S-glutathionyl-benzo[a]pyrene + H2O in the cytosol. 7,8-dihydro-7-hydroxy-8-S-glutathionyl-benzo[a]pyrene hydrolase (EC 2.5.1.18), encoded by abs:AZOBR_p1130155 or sar:SAR0971.
- (1S,2R)-Naphthalene epoxide + GSH <-> (1S)-Hydroxy-(2S)-glutathionyl-1,2-dihydronaphthalene in the cytosol. (1S)-Hydroxy-(2S)-Glutathionyl-1,2-Dihydronaphthalene Glutathione-Lyase (Epoxide-Forming) (EC 2.5.1.18), encoded by abs:AZOBR_p1130155 or sar:SAR0971.
- 2,2-Dichloroacetaldehyde + GSH <-> S-(2,2-Dichloro-1-hydroxy)ethyl glutathione in the cytosol. S-(2,2-Dichloro-1-Hydroxy)Ethyl-Glutathione 2,2-Dichloroacetaldehyde-Lyase (Glutathione-Forming) (EC 2.5.1.18), encoded by abs:AZOBR_p1130155 or sar:SAR0971.
- Benzo[a]pyrene-4,5-oxide + GSH <-> 4,5-Dihydro-4-hydroxy-5-S-glutathionyl-benzo[a]pyrene in the cytosol. 4,5-Dihydro-4-Hydroxy-5-S-Glutathionyl-Benzo[A]Pyrene Glutathione-Lyase (Epoxide-Forming) (EC 2.5.1.18), encoded by abs:AZOBR_p1130155 or sar:SAR0971.
- 2-Bromoacetaldehyde + GSH <-> HBr + S-(Formylmethyl)glutathione + H+ in the cytosol. 2-Bromoacetaldehyde:Glutathione S-(Formylmethyl)Transferase (EC 2.5.1.18), encoded by abs:AZOBR_p1130155 or sar:SAR0971.
- 1,2-Dibromoethane + GSH <-> Glutathione episulfonium ion + H+ + 2 HBr in the cytosol. 1,2-Dibromoethane:Glutathione Ethylenetransferase (EC 2.5.1.18), encoded by abs:AZOBR_p1130155 or sar:SAR0971.
- GSH + (1S,2R)-Naphthalene epoxide <-> (1R)-Glutathionyl-(2R)-hydroxy-1,2-dihydronaphthalene in the cytosol. (1R)-Glutathionyl-(2R)-Hydroxy-1,2-Dihydronaphthalene Glutathione-Lyase (Epoxide-Forming) (EC 2.5.1.18), encoded by abs:AZOBR_p1130155 or sar:SAR0971.
- Bromobenzene-3,4-oxide + GSH <-> 3,4-Dihydro-3-hydroxy-4-S-glutathionyl bromobenzene in the cytosol. 3,4-Dihydro-3-Hydroxy-4-S-Glutathionyl Bromobenzene Glutathione-Lyase (Epoxide-Forming) (EC 2.5.1.18), encoded by abs:AZOBR_p1130155 or sar:SAR0971.
- GSH + 1-Nitronaphthalene-5,6-oxide <-> 1-Nitro-5-glutathionyl-6-hydroxy-5,6-dihydronaphthalene in the cytosol. 1-Nitro-5-Glutathionyl-6-Hydroxy-5,6-Dihydronaphthalene Glutathione-Lyase (Epoxide-Forming) (EC 2.5.1.18), encoded by abs:AZOBR_p1130155 or sar:SAR0971.
- (1R,2S)-Naphthalene epoxide + GSH <-> (1R)-Hydroxy-(2R)-glutathionyl-1,2-dihydronaphthalene in the cytosol. (1R)-Hydroxy-(2R)-Glutathionyl-1,2-Dihydronaphthalene Glutathione-Lyase (Epoxide-Forming) (EC 2.5.1.18), encoded by abs:AZOBR_p1130155 or sar:SAR0971.
- GSH + 1-Nitronaphthalene-7,8-oxide <-> 1-Nitro-7-glutathionyl-8-hydroxy-7,8-dihydronaphthalene in the cytosol. 1-Nitro-7-Glutathionyl-8-Hydroxy-7,8-Dihydronaphthalene Glutathione-Lyase (Epoxide-Forming) (EC 2.5.1.18), encoded by abs:AZOBR_p1130155 or sar:SAR0971.

Genes: reh:H16_B1699, sca:SCA_2372, rme:Rmet_4943, efa:EF0111, bsm:BSM4216_0410, abs:AZOBR_p1130155, sar:SAR0971

Subsystem: Metabolism of xenobiotics by cytochrome P450